Organism: Oceanibacterium hippocampi. Proteins placed by automatic annotation (unreviewed entries).

Sub-pathway: phosphatidylglycerol from CDP-diacylglycerol
Step 2 of 2: phosphatidylglycerophosphatase (EC 3.1.3.27). Genes: pgpA (OCH7691_02318, A0A1Y5T3Q6)
  a 1,2-diacyl-sn-glycero-3-phospho-(1'-sn-glycero-3'-phosphate) + H2O = a 1,2-diacyl-sn-glycero-3-phospho-(1'-sn-glycerol) + phosphate [RHEA:33751]

Pathway: phosphatidylglycerol biosynthesis (phospholipid metabolism) in Oceanibacterium hippocampi.
